Cell cycle organisation > mitosis and meiosis > meiotic recombination > meiotic initiation
Carica papaya, MapMan bin assignment (PLAZA 5.0)

Identifier: 13.3.5.1
Parent bin: Cell cycle organisation > mitosis and meiosis > meiotic recombination
Child terms with annotated genes: Cell cycle organisation > mitosis and meiosis > meiotic recombination > meiotic initiation > regulatory protein (DYAD/SWI1) (1); Cell cycle organisation > mitosis and meiosis > meiotic recombination > meiotic initiation > transcription factor (MMD1/DUET) (4); Cell cycle organisation > mitosis and meiosis > meiotic recombination > meiotic initiation > homolog pairing factor (ASY1) (1); Cell cycle organisation > mitosis and meiosis > meiotic recombination > meiotic initiation > chromosome axis protein (ASY3) (1); Cell cycle organisation > mitosis and meiosis > meiotic recombination > meiotic initiation > chromosome axis protein (ASY4) (2)

Cell cycle organisation > mitosis and meiosis > meiotic recombination > meiotic initiation > regulatory protein (DYAD/SWI1) (1):
Cpa.g.sc138.28

Cell cycle organisation > mitosis and meiosis > meiotic recombination > meiotic initiation > transcription factor (MMD1/DUET) (4):
- Cpa.g.sc2.163
- Cpa.g.sc87.13
- Cpa.g.sc87.35
- Cpa.g.sc87.9

Cell cycle organisation > mitosis and meiosis > meiotic recombination > meiotic initiation > homolog pairing factor (ASY1) (1):
- Cpa.g.sc43.54

Cell cycle organisation > mitosis and meiosis > meiotic recombination > meiotic initiation > chromosome axis protein (ASY3) (1):
- Cpa.g.sc57.27

Cell cycle organisation > mitosis and meiosis > meiotic recombination > meiotic initiation > chromosome axis protein (ASY4) (2):
Cpa.g.sc39.10 Cpa.g.sc27.45
